One subsystem of Lelliottia_amnigena_S37_bc37_testmultiplegenomes (TheMEMOLab/SalmonMicrobialGenomeAtlas_SMGA), a genome-scale metabolic model of Lelliottia amnigena: 3 reactions and 7 genes.

- Coenzyme F420 [cytosol] + Hydrogen [cytosol] + 2 proton [cytosol] => Reduced coenzyme F420 [cytosol] + 2 proton [extracellular space]. Coenzyme F420 hydrogenase, encoded by Lelliottia_amnigena_S37_bc37__testmultiplegenomes.RAST.CDS.3171 or Lelliottia_amnigena_S37_bc37__testmultiplegenomes.RAST.CDS.5312 or Lelliottia_amnigena_S37_bc37__testmultiplegenomes.RAST.CDS.3170 or Lelliottia_amnigena_S37_bc37__testmultiplegenomes.RAST.CDS.5311 or Lelliottia_amnigena_S37_bc37__testmultiplegenomes.RAST.CDS.5310 or Lelliottia_amnigena_S37_bc37__testmultiplegenomes.RAST.CDS.3169.
- hydroxymethylglutathione + Nicotinamide adenine dinucleotide <=> S-formylglutathionate(1-) + proton + Nicotinamide adenine dinucleotide - reduced in the cytosol. formaldehyde dehydrogenase (EC 1.1.1, 1.1.1.284), encoded by Lelliottia_amnigena_S37_bc37__testmultiplegenomes.RAST.CDS.3476.
- S-(hydroxymethyl)glutathione(1-) + Nicotinamide adenine dinucleotide phosphate <=> S-formylglutathionate(1-) + proton + Nicotinamide adenine dinucleotide phosphate - reduced in the cytosol. S-(hydroxymethyl)glutathione:NADP+ oxidoreductase, encoded by Lelliottia_amnigena_S37_bc37__testmultiplegenomes.RAST.CDS.3476.

Subsystem: Methane metabolism